Methylglyoxal Degradation IV (SMP0531755)

Organism: Prevotella pallens ATCC 700821
Category: Metabolite Pathway / Metabolic
Propagated by homology from SMP0002090

Description
Methylglyoxal, also known as pyruvaldehyde, is a cytotoxic compound derived from pyruvic acid. In E. coli, there are at least eight pathways that are responsible for the detoxification of methylglyoxal. The first reaction in this pathway is the reduction of pyruvaldehyde to (S)-lactaldehyde, along with the cofactor NADH, catalyzed by 2,5-diketo-D-gluconic acid reductase subunits A and B. Following this, (S)-lactaldehyde is dehydrogenated into L-lactic acid by the lactaldehyde dehydrogenase enzyme, also using NAD as a cofactor. Finally, L-lactic acid is converted to pyruvic acid by L-lactate dehydrogenase in a reaction involving the reduction of an electron acceptor. Pyruvic acid is then used in glycolysis and pyruvate dehydrogenase pathways.

Compounds and other labels in the diagram
(S)-lactaldehyde; L-Lactic acid; L-Threonine; NAD; NADH; NADP; NADPH; oxidized electron acceptor; Pyruvaldehyde; Pyruvic acid; Reduced acceptor